Ligand: JAM2
Organism: Equus caballus

Receptors in cell-cell communication lists:
1. F11R: listed by ConnectomeDB2025; inferred from the human pair; PMID 25119047
2. ITGA4: listed by ConnectomeDB2025; inferred from the human pair; PMID 12070135
3. ITGB1: listed by ConnectomeDB2025; inferred from the human pair; PMID 12070135
4. JAM3: listed by ConnectomeDB2025; inferred from the human pair; PMID 12070135, 16093349, 24357068